Pyrimidine salvage in Levilactobacillus brevis LMT1-73

Genome GCF_003813165.1 (Bacilli); 10 of 11 orthologous groups present.

- Cdd, Cytidine deaminase (COG0295; EC 3.5.4.5): EGU21_RS03810 (WP_015473176.1, 161 aa)
  (1) cytidine + H2O + H(+) = uridine + NH4(+). (2) 2'-deoxycytidine + H2O + H(+) = 2'-deoxyuridine + NH4(+)
- SsnA, Cytosine deaminase (COG0402; EC 3.5.4.1): EGU21_RS00195 (WP_039106074.1, 412 aa), EGU21_RS07030 (WP_039104832.1, 448 aa)
  cytosine + H2O + H(+) = uracil + NH4(+)
- Upp, Uracil phosphoribosyltransferase (COG0035; EC 2.4.2.9): EGU21_RS06205 (WP_021742844.1, 209 aa)
  UMP + diphosphate = 5-phospho-alpha-D-ribose 1-diphosphate + uracil
- PyrR, Uracil phosphoribosyltransferase (COG2065; EC 2.4.2.9): EGU21_RS08100 (WP_011667760.1, 177 aa)
  UMP + diphosphate = 5-phospho-alpha-D-ribose 1-diphosphate + uracil
- Udk, Uridine kinase (COG0572; EC 2.7.1.48): EGU21_RS07215 (WP_015473615.1, 224 aa)
  (1) uridine + ATP = UMP + ADP + H(+). (2) cytidine + ATP = CMP + ADP + H(+)
- DeoA, Thymidine phosphorylase (COG0213; EC 2.4.2.4): EGU21_RS10505 (WP_011668294.1, 432 aa)
  thymidine + phosphate = 2-deoxy-alpha-D-ribose 1-phosphate + thymine
- NrdB, Ribonucleotide reductase beta subunit (COG0208; EC 1.17.4.1): EGU21_RS05445 (WP_011667365.1, 331 aa)
  a 2'-deoxyribonucleoside 5'-diphosphate + [thioredoxin]-disulfide + H2O = a ribonucleoside 5'-diphosphate + [thioredoxin]-dithiol
- NrdA, Ribonucleotide reductase alpha subunit (COG0209; EC 1.17.4.1): EGU21_RS00020 (WP_021741759.1, 750 aa), EGU21_RS05450 (WP_035465819.1, 721 aa)
  a 2'-deoxyribonucleoside 5'-diphosphate + [thioredoxin]-disulfide + H2O = a ribonucleoside 5'-diphosphate + [thioredoxin]-dithiol
- Tdk, Thymidine kinase (COG1435; EC 2.7.1.21): EGU21_RS06180 (WP_011668160.1, 194 aa)
  thymidine + ATP = dTMP + ADP + H(+)
- URH1, Pyrimidine-specific ribonucleoside hydrolase (COG1957; EC 3.2.2.8): EGU21_RS00870 (WP_021741818.1, 304 aa), EGU21_RS01135 (WP_021740961.1, 312 aa), EGU21_RS01240 (WP_039106223.1, 310 aa), EGU21_RS01505 (WP_035464758.1, 310 aa), EGU21_RS04450 (WP_123830914.1, 313 aa), EGU21_RS11710 (WP_021741534.1, 318 aa)
  a pyrimidine ribonucleoside + H2O = a pyrimidine nucleobase + D-ribose
Not found in this genome: Udp (COG2820)
